CTP biosynthesis via de novo pathway in Parenemella sanctibonifatiensis

Class: Pyrimidine metabolism. Proteins placed by automatic annotation (unreviewed entries).

Sub-pathway: UDP from UMP (UMPK route)
Step 1 of 1: UMP kinase (EC 2.7.4.22). Genes: pyrH (CGZ91_10470, A0A255EG30)
  UMP + ATP = UDP + ADP [RHEA:24400]

Sub-pathway: CTP from UDP
Step 2 of 2: CTP synthase (glutamine hydrolyzing) (EC 6.3.4.2). Genes: pyrG (CGZ91_07645, A0A255ENY8)
  UTP + L-glutamine + ATP + H2O = CTP + L-glutamate + ADP + phosphate + 2 H(+) [RHEA:26426]
  UTP + NH4(+) + ATP = CTP + ADP + phosphate + 2 H(+) [RHEA:16597]
  L-glutamine + H2O = L-glutamate + NH4(+) [RHEA:15889]
